S-adenosyl-L-methionine biosynthesis in Macrococcus lamae

Class: Amino-acid biosynthesis. Proteins placed by automatic annotation (unreviewed entries).

Sub-pathway: S-adenosyl-L-methionine from L-methionine
Step 1 of 1: methionine adenosyltransferase (EC 2.5.1.6). Genes: metK (ERX29_08710, A0A4V3BET0)
  L-methionine + ATP + H2O = S-adenosyl-L-methionine + phosphate + diphosphate [RHEA:21080]
